One subsystem of EMBL GEMs Xenorhabdus hominickii ANU1, a genome-scale metabolic model of Xenorhabdus hominickii ANU1: 3 reactions and 9 genes.
The model file names no subsystems; reactions are grouped by the subsystem or pathway that their identifiers have in BiGG, VMH, KEGG or MetaCyc, so a group may be only a fragment of its pathway.

1. HPA permease
   H+ [periplasm] + 3 Hydroxyphenylacetic acid [periplasm] -> H+ [cytosol] + 3 Hydroxyphenylacetic acid [cytosol]
   Genes: WP_069315985.1 or WP_069318335.1

2. HPA monooxygenase, EC 1.14.14.9
   H+ + NADH + O2 + 3 Hydroxyphenylacetic acid -> H2O + NAD+ + 3-4-Dihydroxyphenylacetate  (cytosol)
   Genes: WP_069318332.1 and WP_069318333.1

3. Phenylacetic acid transport via outer membrane porin
   Phenylacetic acid [extracellular space] <-> Phenylacetic acid [periplasm]
   Genes: WP_069315826.1 or WP_069316880.1 or WP_069316881.1 or WP_069316883.1 or WP_071933918.1

Genes: WP_069315985.1, WP_069318335.1, WP_069318332.1, WP_069318333.1, WP_069315826.1, WP_069316880.1, WP_069316881.1, WP_069316883.1, WP_071933918.1

Subsystem: Aromatic Acid Breakdown